Cell cycle organisation > mitosis and meiosis > sister chromatid separation > spindle assembly checkpoint machinery > checkpoint protein (TANMEI)
Phyllostachys edulis, MapMan bin assignment (PLAZA 5.0)

Identifier: 13.3.4.5.7
Parent bin: Cell cycle organisation > mitosis and meiosis > sister chromatid separation > spindle assembly checkpoint machinery

Genes assigned to this bin (1):
- PH02Gene14478
